L-leucine biosynthesis in Devosia marina

Class: Amino-acid biosynthesis. Proteins placed by automatic annotation (unreviewed entries).

Sub-pathway: L-leucine from 3-methyl-2-oxobutanoate
Step 1 of 4: 2-isopropylmalate synthase (EC 2.3.3.13). Genes: leuA (GO014_06430, A0A7X3FRN3)
  3-methyl-2-oxobutanoate + acetyl-CoA + H2O = (2S)-2-isopropylmalate + CoA + H(+) [RHEA:21524]
Step 2 of 4: 3-isopropylmalate dehydratase (EC 4.2.1.33). Genes: leuC (GO014_09260, A0A7X3FR24), leuD (GO014_10630, A0A7X3FRI7)
  (2R,3S)-3-isopropylmalate = (2S)-2-isopropylmalate [RHEA:32287]
Step 3 of 4: 3-isopropylmalate dehydrogenase (EC 1.1.1.85). Genes: leuB (GO014_10615, A0A7X3FRL6)
  (2R,3S)-3-isopropylmalate + NAD(+) = 4-methyl-2-oxopentanoate + CO2 + NADH [RHEA:32271]
Step 4 of 4: branched-chain-amino-acid transaminase (EC 2.6.1.42). Genes: ilvE (GO014_16535, A0A7X3FTS4)
  L-valine + 2-oxoglutarate = 3-methyl-2-oxobutanoate + L-glutamate [RHEA:24813]
  L-isoleucine + 2-oxoglutarate = (S)-3-methyl-2-oxopentanoate + L-glutamate [RHEA:24801]
  L-leucine + 2-oxoglutarate = 4-methyl-2-oxopentanoate + L-glutamate [RHEA:18321]
